L-methionine biosynthesis via de novo pathway in Pontibacter indicus

Class: Amino-acid biosynthesis. Proteins placed by automatic annotation (unreviewed entries).

Sub-pathway: L-homocysteine from O-succinyl-L-homoserine
Step 1 of 1. Genes: metZ (SAMN05444128_1560, A0A1R3X582)
  O-succinyl-L-homoserine + hydrogen sulfide = L-homocysteine + succinate [RHEA:27826]

Sub-pathway: L-homoserine from L-aspartate
Step 1 of 3: aspartate kinase (EC 2.7.2.4). Genes: SAMN05444128_0017 (A0A1R3W7N2), SAMN05444128_2800 (A0A1R3XKV5)
  L-aspartate + ATP = 4-phospho-L-aspartate + ADP [RHEA:23776]
Step 2 of 3: aspartate-semialdehyde dehydrogenase (EC 1.2.1.11). Genes: asd (SAMN05444128_2395, A0A1R3XI98)
  L-aspartate 4-semialdehyde + phosphate + NADP(+) = 4-phospho-L-aspartate + NADPH + H(+) [RHEA:24284]
Step 3 of 3: homoserine dehydrogenase (EC 1.1.1.3). Genes: SAMN05444128_0014 (A0A1R3WBH4)
  L-homoserine + NADP(+) = L-aspartate 4-semialdehyde + NADPH + H(+) [RHEA:15761]

Sub-pathway: L-methionine from L-homocysteine (MetH route)
Step 1 of 1: methionine synthase (EC 2.1.1.13). Genes: SAMN05444128_1893 (A0A1R3XC46)
  (6S)-5-methyl-5,6,7,8-tetrahydrofolate + L-homocysteine = (6S)-5,6,7,8-tetrahydrofolate + L-methionine [RHEA:11172]

Sub-pathway: O-acetyl-L-homoserine from L-homoserine
Step 1 of 1: homoserine O-acetyltransferase (EC 2.3.1.31). Genes: metXA (SAMN05444128_0013, A0A1R3W7G8)
  L-homoserine + acetyl-CoA = O-acetyl-L-homoserine + CoA [RHEA:13701]
